MapMan bin: RNA processing > organelle machinery > pre-mRNA splicing > plastidial RNA splicing
Species: Digitaria exilis
Database: MapMan bin assignment (PLAZA 5.0)
Identifier: 16.11.4.1
Parent bin: RNA processing > organelle machinery > pre-mRNA splicing
Child terms with annotated genes: RNA processing > organelle machinery > pre-mRNA splicing > plastidial RNA splicing > group-II intron splicing (13); RNA processing > organelle machinery > pre-mRNA splicing > plastidial RNA splicing > splicing factor (CFM3) (2); RNA processing > organelle machinery > pre-mRNA splicing > plastidial RNA splicing > splicing factor (OTP51) (2); RNA processing > organelle machinery > pre-mRNA splicing > plastidial RNA splicing > splicing factor (HPE1) (2)

RNA processing > organelle machinery > pre-mRNA splicing > plastidial RNA splicing > group-II intron splicing (13):
Dexi2A01G0029510, Dexi9B01G0002350, Dexi5A01G0030210, Dexi6B01G0017200, Dexi5B01G0008340, Dexi1A01G0026880, Dexi5B01G0030530, Dexi2B01G0028370, Dexi9B01G0032860, Dexi9A01G0002610, Dexi1B01G0025730, Dexi5A01G0007830, Dexi6A01G0018480

RNA processing > organelle machinery > pre-mRNA splicing > plastidial RNA splicing > splicing factor (CFM3) (2):
- Dexi8A01G0013800
- Dexi8B01G0012460

RNA processing > organelle machinery > pre-mRNA splicing > plastidial RNA splicing > splicing factor (OTP51) (2):
- Dexi1B01G0023410
- Dexi1A01G0024360

RNA processing > organelle machinery > pre-mRNA splicing > plastidial RNA splicing > splicing factor (HPE1) (2):
Dexi1A01G0012170, Dexi1B01G0011850
